Regulon: OMERI01G31730 targets
Species: Oryza meridionalis
Database: PlantRegMap
Method: promoter scan with the factor's binding motif, no further support

Genes with the motif in their promoter (255):
OMERI07G17780, OMERI10G09610, OMERI07G03880, OMERI06G05880, OMERI07G10400, OMERI04G18350, OMERI07G07550, OMERI07G00540, OMERI06G04330, OMERI04G18580, OMERI05G22760, OMERI05G06030, OMERI06G20610, OMERI03G27850, OMERI08G13760, OMERI03G17380, OMERI01G36460, OMERI12G01670, OMERI10G12240, OMERI08G12550, OMERI01G05620, OMERI05G20030, OMERI07G00720, OMERI04G20720, OMERI12G09100,
OMERI06G16810, OMERI01G20370, OMERI03G31760, OMERI08G10980, OMERI04G24270, OMERI01G21100, OMERI06G16920, OMERI07G20570, OMERI07G14040, OMERI01G37050, OMERI05G11290, OMERI01G38410, OMERI08G11650, OMERI02G20460, OMERI10G15300, OMERI10G01430, OMERI04G23100, OMERI06G04920, OMERI01G05200, OMERI10G14660, OMERI01G27980, OMERI03G03620, OMERI10G12850, OMERI02G19760, OMERI09G10620,
OMERI10G11100, OMERI01G02350, OMERI01G05270, OMERI01G14080, OMERI10G07900, OMERI07G06940, OMERI06G23680, OMERI06G25930, OMERI06G18810, OMERI03G11130, OMERI09G02560, OMERI12G07910, OMERI06G04980, OMERI04G19110, OMERI03G01850, OMERI10G10740, OMERI06G06720, OMERI07G19260, OMERI12G12720, OMERI01G32480, OMERI05G01540, OMERI05G21060, OMERI02G09050, OMERI01G29260, OMERI03G33090,
OMERI08G06370, OMERI01G01740, OMERI02G18820, OMERI03G23600, OMERI10G14910, OMERI04G04830, OMERI06G27150, OMERI12G09190, OMERI10G06760, OMERI02G21280, OMERI12G09780, OMERI06G02510, OMERI09G13800, OMERI04G20990, OMERI03G04390, NCRNA_1279, OMERI03G22770, OMERI01G06220, OMERI05G19920, OMERI01G28900, OMERI04G10510, OMERI08G17550, NCRNA_102, OMERI03G10570, OMERI02G35410,
OMERI07G20720, OMERI11G06510, OMERI09G12350, OMERI03G36570, OMERI11G14860, OMERI11G02530, OMERI01G16510, OMERI01G23540, OMERI01G14910, OMERI06G11370, OMERI05G05180, OMERI02G12700, OMERI01G12720, OMERI09G13120, OMERI03G09670, OMERI03G26890, OMERI08G06410, OMERI06G04320, OMERI06G04640, OMERI03G27680, OMERI01G16520, OMERI05G05860, OMERI07G06860, NCRNA_86, OMERI02G12260,
OMERI08G06470, OMERI02G18620, OMERI01G02000, OMERI05G15440, OMERI01G24400, OMERI11G04290, NCRNA_1923, OMERI01G40910, OMERI01G38400, OMERI02G03310, OMERI03G02020, NCRNA_7172, OMERI02G24510, OMERI11G16110, OMERI10G09540, OMERI03G25030, OMERI03G36730, NCRNA_458, OMERI08G03640, NCRNA_421, OMERI04G23850, OMERI02G32370, NCRNA_747, OMERI08G12860, OMERI06G26450,
OMERI09G12680, OMERI06G00850, OMERI05G00710, OMERI03G35300, OMERI12G07120, OMERI11G15760, OMERI06G04810, OMERI07G16040, OMERI06G15890, OMERI12G00860, OMERI06G00640, OMERI01G24410, OMERI10G05830, OMERI03G30060, OMERI01G32980, OMERI07G17470, OMERI11G00690, OMERI11G08060, OMERI09G08210, OMERI02G35930, NCRNA_549, OMERI02G13320, OMERI04G17500, OMERI09G12010, OMERI11G14730,
OMERI04G20730, OMERI03G22530, NCRNA_1687, OMERI03G29490, OMERI12G09910, OMERI07G14050, OMERI08G16940, OMERI11G10060, OMERI08G03370, OMERI03G15110, OMERI06G04780, OMERI01G29190, OMERI11G09790, OMERI08G12420, OMERI04G06280, OMERI06G01400, OMERI11G09240, OMERI05G03680, OMERI06G08440, OMERI01G12000, OMERI04G23040, OMERI05G21050, OMERI04G05720, OMERI06G06690, OMERI07G01760,
OMERI07G19270, OMERI02G21290, OMERI07G14880, OMERI06G04770, OMERI11G06830, OMERI03G37550, OMERI09G11470, OMERI01G38080, OMERI02G28330, OMERI03G13700, OMERI03G29960, OMERI02G00870, OMERI06G04710, OMERI04G03580, OMERI02G13650, OMERI05G21910, OMERI07G20700, OMERI11G00510, OMERI01G41710, OMERI09G04510, OMERI05G16660, OMERI02G03380, OMERI05G10350, OMERI02G30260, OMERI06G23260,
OMERI03G21550, OMERI08G04350, OMERI08G07230, OMERI03G17300, OMERI06G22720, OMERI09G03850, OMERI01G06100, OMERI04G06440, OMERI12G11750, OMERI10G12260, OMERI06G22760, OMERI05G12330, NCRNA_7060, OMERI01G39810, NCRNA_427, OMERI01G12690, OMERI01G40750, OMERI05G15950, OMERI10G02250, OMERI11G18230, OMERI03G09500, OMERI07G08060, OMERI09G02480, OMERI10G14900, OMERI01G33340,
OMERI01G28010, OMERI10G12500, OMERI12G03440, OMERI03G37600, OMERI01G17490
